# Thiamine metabolism - Actinobacillus equuli subsp. equuli
KEGG pathway aeu00730
Organism: Actinobacillus equuli subsp. equuli (Prokaryotes > Bacteria > other Gammaproteobacteria > Actinobacillus)
Genes are placed on KEGG's reference pathway by orthology. The organism may not use every step.
Class: Metabolism > Metabolism of cofactors and vitamins

Thiamine biosynthesis, prokaryotes, AIR (+ DXP/tyrosine) => TMP/TPP (module M00127, partly present)
1. Sulfur-carrier protein => Adenylyl-[sulfur-carrier protein]. Sulfur-carrier protein + ATP <=> Adenylyl-[sulfur-carrier protein] + Diphosphate (R07459, EC 2.7.7.73). Catalysed by sulfur carrier protein ThiS adenylyltransferase: ACEE_04500.
2. Adenylyl-[sulfur-carrier protein] => Thiocarboxy-[sulfur-carrier protein]. [Enzyme]-S-sulfanylcysteine + Adenylyl-[sulfur-carrier protein] + Reduced acceptor <=> AMP + Thiocarboxy-[sulfur-carrier protein] + [Enzyme]-cysteine + Acceptor (R07461, EC 2.8.1.4). Catalysed by tRNA uracil 4-sulfurtransferase: ACEE_01355.
3. New starting compound: L-Tyrosine => Iminoglycine. L-Tyrosine + S-Adenosyl-L-methionine + Reduced acceptor <=> Iminoglycine + 4-Cresol + 5'-Deoxyadenosine + L-Methionine + Acceptor (R10246, EC 4.1.99.19). Catalysed by 2-iminoacetate synthase: thiH (ACEE_04485).
4. 1-Deoxy-D-xylulose 5-phosphate + Iminoglycine + Thiocarboxy-[sulfur-carrier protein] => 2-[(2R,5Z)-2-Carboxy-4-methylthiazol-5(2H)-ylidene]ethyl phosphate. 1-Deoxy-D-xylulose 5-phosphate + Iminoglycine + Thiocarboxy-[sulfur-carrier protein] <=> 2-[(2R,5Z)-2-Carboxy-4-methylthiazol-5(2H)-ylidene]ethyl phosphate + Sulfur-carrier protein + 2 H2O (R10247, EC 2.8.1.10). Catalysed by thiazole synthase: ACEE_04490.
5. 2-[(2R,5Z)-2-Carboxy-4-methylthiazol-5(2H)-ylidene]ethyl phosphate => 2-(2-Carboxy-4-methylthiazol-5-yl)ethyl phosphate. Reaction R09977. No gene is listed for this step.
6. New starting compound: Aminoimidazole ribotide => 4-Amino-2-methyl-5-(phosphooxymethyl)pyrimidine. Reaction R03472. No gene is listed for this step.
7. 4-Amino-2-methyl-5-(phosphooxymethyl)pyrimidine => 4-Amino-5-hydroxymethyl-2-methylpyrimidine diphosphate. ATP + 4-Amino-2-methyl-5-(phosphooxymethyl)pyrimidine <=> ADP + 4-Amino-5-hydroxymethyl-2-methylpyrimidine diphosphate (R04509, EC 2.7.4.7). Catalysed by hydroxymethylpyrimidine/phosphomethylpyrimidine kinase: ACEE_04470.
8. 4-Amino-5-hydroxymethyl-2-methylpyrimidine diphosphate + 2-(2-Carboxy-4-methylthiazol-5-yl)ethyl phosphate => Thiamin monophosphate. 4-Amino-5-hydroxymethyl-2-methylpyrimidine diphosphate + 2-(2-Carboxy-4-methylthiazol-5-yl)ethyl phosphate <=> Thiamin monophosphate + Diphosphate + CO2 (R10712, EC 2.5.1.3). Catalysed by thiamine-phosphate pyrophosphorylase: ACEE_04465.
9. Thiamin monophosphate => Thiamin diphosphate. ATP + Thiamin monophosphate <=> ADP + Thiamin diphosphate (R00617, EC 2.7.4.16). Catalysed by thiamine-monophosphate kinase: ACEE_06280.

Thiamine salvage pathway, HMP/HET => TMP (module M00899, partly present)
1. 5-(2-Hydroxyethyl)-4-methylthiazole => 4-Methyl-5-(2-phosphooxyethyl)thiazole. Reaction R04448. No gene is listed for this step.
2. New starting compound: 4-Amino-5-hydroxymethyl-2-methylpyrimidine => 4-Amino-2-methyl-5-(phosphooxymethyl)pyrimidine. ATP + 4-Amino-5-hydroxymethyl-2-methylpyrimidine <=> ADP + 4-Amino-2-methyl-5-(phosphooxymethyl)pyrimidine (R03471, EC 2.7.1.49). Catalysed by hydroxymethylpyrimidine/phosphomethylpyrimidine kinase: ACEE_04470.
3. 4-Amino-2-methyl-5-(phosphooxymethyl)pyrimidine => 4-Amino-5-hydroxymethyl-2-methylpyrimidine diphosphate. Reaction R04509 (ACEE_04470), as in step 7 of module M00127.
4. 4-Amino-5-hydroxymethyl-2-methylpyrimidine diphosphate + 4-Methyl-5-(2-phosphooxyethyl)thiazole => Thiamin monophosphate. 4-Amino-5-hydroxymethyl-2-methylpyrimidine diphosphate + 4-Methyl-5-(2-phosphooxyethyl)thiazole <=> Diphosphate + Thiamin monophosphate (R03223, EC 2.5.1.3). Catalysed by thiamine-phosphate pyrophosphorylase: ACEE_04465.

Further reactions
Thiamin monophosphate => Thiamine. Thiamin monophosphate + H2O <=> Thiamine + Orthophosphate (R02135, EC 3.1.3.1, 3.1.3.100). Catalysed by alkaline phosphatase: ACEE_03315; ribosome biogenesis GTPase / thiamine phosphate phosphatase: ACEE_06690.
Thiamin diphosphate => Thiamin monophosphate. Thiamin diphosphate + H2O <=> Thiamin monophosphate + Orthophosphate (R00615, EC 3.6.1.-). Catalysed by ribosome biogenesis GTPase / thiamine phosphate phosphatase: ACEE_06690.
Thiamin diphosphate => Thiamin triphosphate. Thiamin diphosphate + ADP <=> Thiamin triphosphate + AMP (R11319, EC 2.7.4.3). Catalysed by adenylate kinase: ACEE_00175.
Thiamine => 4-Amino-5-hydroxymethyl-2-methylpyrimidine + 5-(2-Hydroxyethyl)-4-methylthiazole. Thiamine + H2O <=> 4-Amino-5-hydroxymethyl-2-methylpyrimidine + 5-(2-Hydroxyethyl)-4-methylthiazole + H+ (R02133, EC 3.5.99.2). Catalysed by thiaminase (transcriptional activator TenA): ACEE_04480.
4-Amino-5-aminomethyl-2-methylpyrimidine => 4-Amino-5-hydroxymethyl-2-methylpyrimidine. 4-Amino-5-aminomethyl-2-methylpyrimidine + H2O <=> 4-Amino-5-hydroxymethyl-2-methylpyrimidine + Ammonia (R09993, EC 3.5.99.2). Catalysed by thiaminase (transcriptional activator TenA): ACEE_04480.
D-Glyceraldehyde 3-phosphate + Pyruvate => 1-Deoxy-D-xylulose 5-phosphate. Pyruvate + D-Glyceraldehyde 3-phosphate <=> 1-Deoxy-D-xylulose 5-phosphate + CO2 (R05636, EC 2.2.1.7). Catalysed by 1-deoxy-D-xylulose-5-phosphate synthase: ACEE_06255.
[Enzyme]-cysteine + L-Cysteine => [Enzyme]-S-sulfanylcysteine. [Enzyme]-cysteine + L-Cysteine <=> [Enzyme]-S-sulfanylcysteine + L-Alanine (R07460, EC 2.8.1.7). Catalysed by cysteine desulfurase: ACEE_02035.
